Pathway: Bacterial chemotaxis - Aerophototrophica crusticola
KEGG pathway acru02030
Organism: Aerophototrophica crusticola (Prokaryotes > Bacteria > Alphaproteobacteria > Aerophototrophica)
Genes are placed on KEGG's reference pathway by orthology. The organism may not use every step.
Only part of this genome's gene assignments is listed here.
Class: Cellular Processes > Cell motility

Interactions and regulation (reference wiring, genes placed by orthology):
  Key: -> activation, -| inhibition, => induced expression, =| repressed expression, --- binding, -+- dissociation, ..> indirect effect, -/- lost interaction, ... state change.
  the complex of fliN + fliM + fliG ..> motA

Genes:
  HHL28_11060: protein-glutamate O-methyltransferase [K00575; EC 2.1.1.80]
  fliG (HHL28_10655): flagellar motor switch protein FliG [K02410]
  fliM (HHL28_07805): flagellar motor switch protein FliM [K02416]
  fliN (HHL28_05085): flagellar motor switch protein FliN [K02417]
  fliN (HHL28_06895): flagellar motor switch protein FliN [K02417]
  fliN (HHL28_17820): flagellar motor switch protein FliN [K02417]
  motA (HHL28_16425): flagellar motor stator protein MotA [K02556]
